AGORA2 Lactobacillus parabuchneri FAM21829: Butanoate metabolism
Organism: Lactobacillus parabuchneri FAM21829
6 reactions and 10 genes.
Reactions are grouped by the subsystem they have in other AGORA2 strains.

1. acetolactate decarboxylase (ACLDC), EC 4.1.1.5
   (S)-2-Acetolactate + proton → (R)-Acetoin + Carbon dioxide  (cytoplasm)
   Genes: FAM21829_RS03235 or FAM21829_RS04005

2. R R butanediol dehydrogenase (BTDD_RR), EC 1.1.1.4
   R R 2 3 Butanediol + Nicotinamide adenine dinucleotide ⇌ (R)-Acetoin + proton + Nicotinamide adenine dinucleotide - reduced  (cytoplasm)
   Genes: FAM21829_RS04260 or FAM21829_RS01915

3. acyl-CoA dehydrogenase (butanoyl-CoA) (ACOAD1), EC 1.3.8.1
   crotonoyl-CoA(4-) + proton + Nicotinamide adenine dinucleotide - reduced ⇌ Butanoyl-CoA + Nicotinamide adenine dinucleotide  (cytoplasm)
   Genes: FAM21829_RS02300

4. acetoacetyl-CoA reductase reversible (PHPB2i)
   Acetoacetyl-CoA + proton + Nicotinamide adenine dinucleotide phosphate - reduced → (S)-3-hydroxybutanoyl-CoA(4-) + Nicotinamide adenine dinucleotide phosphate  (cytoplasm)
   Genes: FAM21829_RS04060 or FAM21829_RS04595 or FAM21829_RS08730

5. (S,S)-Butane-2,3-diol:NAD+ oxidoreductase (SBTDOX), EC 1.1.1.76
   (S,S)-2,3-Butanediol + Nicotinamide adenine dinucleotide ⇌ (S)-Acetoin + proton + Nicotinamide adenine dinucleotide - reduced  (cytoplasm)
   Genes: FAM21829_RS05070

6. succinate-semialdehyde dehydrogenase (NAD), reversible (SSALxr), EC 1.2.1.16, 1.2.1.24
   Water + Nicotinamide adenine dinucleotide + Succinic semialdehyde ⇌ 2 proton + Nicotinamide adenine dinucleotide - reduced + Succinate  (cytoplasm)
   Genes: FAM21829_RS02260